# Riboflavin metabolism - Hoylesella buccalis
KEGG pathway pbuc00740
Organism: Hoylesella buccalis (Prokaryotes > Bacteria > Bacteroidota > Hoylesella)
Projected from a reference pathway through KEGG orthologs, so not all of it need apply to this organism.
Class: Metabolism > Metabolism of cofactors and vitamins

## Riboflavin biosynthesis, plants and bacteria, GTP => riboflavin/FMN/FAD (module M00125, partly present)
1. GTP => 2,5-Diamino-6-(5-phospho-D-ribosylamino)pyrimidin-4(3H)-one. GTP + 4 H2O <=> Formate + 2,5-Diamino-6-(5-phospho-D-ribosylamino)pyrimidin-4(3H)-one + 2 Orthophosphate (R00425, EC 3.5.4.25). Catalysed by 3,4-dihydroxy 2-butanone 4-phosphate synthase / GTP cyclohydrolase II: LK429_07455.
2. 2,5-Diamino-6-(5-phospho-D-ribosylamino)pyrimidin-4(3H)-one => 5-Amino-6-(5'-phosphoribosylamino)uracil. 2,5-Diamino-6-(5-phospho-D-ribosylamino)pyrimidin-4(3H)-one + H2O <=> 5-Amino-6-(5'-phosphoribosylamino)uracil + Ammonia (R03459, EC 3.5.4.26). Catalysed by diaminohydroxyphosphoribosylaminopyrimidine deaminase / 5-amino-6-(5-phosphoribosylamino)uracil reductase: ribD (LK429_03625).
3. 5-Amino-6-(5'-phosphoribosylamino)uracil => 5-Amino-6-(5'-phospho-D-ribitylamino)uracil. 5-Amino-6-(5'-phospho-D-ribitylamino)uracil + NADP+ <=> 5-Amino-6-(5'-phosphoribosylamino)uracil + NADPH + H+ (R03458, EC 1.1.1.193). Catalysed by diaminohydroxyphosphoribosylaminopyrimidine deaminase / 5-amino-6-(5-phosphoribosylamino)uracil reductase: ribD.
4. 5-Amino-6-(5'-phospho-D-ribitylamino)uracil => 5-Amino-6-(1-D-ribitylamino)uracil. Reaction R07280. No gene is listed for this step.
5. New starting compound: D-Ribulose 5-phosphate => L-3,4-Dihydroxybutan-2-one 4-phosphate. D-Ribulose 5-phosphate <=> L-3,4-Dihydroxybutan-2-one 4-phosphate + Formate (R07281, EC 4.1.99.12). Catalysed by 3,4-dihydroxy 2-butanone 4-phosphate synthase / GTP cyclohydrolase II: LK429_07455.
6. 5-Amino-6-(1-D-ribitylamino)uracil + L-3,4-Dihydroxybutan-2-one 4-phosphate => 6,7-Dimethyl-8-(D-ribityl)lumazine. 5-Amino-6-(1-D-ribitylamino)uracil + L-3,4-Dihydroxybutan-2-one 4-phosphate <=> 6,7-Dimethyl-8-(D-ribityl)lumazine + 2 H2O + Orthophosphate (R04457, EC 2.5.1.78). Catalysed by 6,7-dimethyl-8-ribityllumazine synthase: ribH (LK429_08490).
7. 6,7-Dimethyl-8-(D-ribityl)lumazine => Riboflavin. 2 6,7-Dimethyl-8-(D-ribityl)lumazine <=> Riboflavin + 5-Amino-6-(1-D-ribitylamino)uracil (R00066, EC 2.5.1.9). Catalysed by riboflavin synthase: LK429_00505.
8. Riboflavin => FMN. ATP + Riboflavin <=> ADP + FMN (R00549, EC 2.7.1.26). Catalysed by riboflavin kinase / FMN adenylyltransferase: LK429_03585.
9. FMN => FAD. ATP + FMN <=> Diphosphate + FAD (R00161, EC 2.7.7.2). Catalysed by riboflavin kinase / FMN adenylyltransferase: LK429_03585.

## Further reactions
- Dimethylallyl diphosphate => Dimethylallyl phosphate. Dimethylallyl diphosphate + H2O <=> Dimethylallyl phosphate + Orthophosphate (R12896, EC 3.6.1.-). Catalysed by ADP-ribose diphosphatase: LK429_01800.

## Compounds on the reference map, across all species
FAD; GTP; FMN; D-Ribulose 5-phosphate; Dimethylallyl diphosphate; Riboflavin; Ribitol; Reduced riboflavin; 5-Amino-6-(5'-phosphoribosylamino)uracil; 2,5-Diamino-6-(5-phospho-D-ribosylamino)pyrimidin-4(3H)-one; FADH2; Prenol; Lumichrome; Reduced FMN; Dimethylbenzimidazole; 6,7-Dimethyl-8-(D-ribityl)lumazine; 5-Amino-6-(5'-phospho-D-ribitylamino)uracil; 5-Amino-6-(1-D-ribitylamino)uracil; 7-Hydroxy-6-methyl-8-ribityllumazine; L-3,4-Dihydroxybutan-2-one 4-phosphate; 2-Amino-5-formylamino-6-(5-phospho-D-ribosylamino)pyrimidin-4(3H)-one; 2,5-Diamino-6-(5-phospho-D-ribitylamino)pyrimidin-4(3H)-one; Dimethylallyl phosphate; Prenylated FMNH2

## Related pathways
- Pentose phosphate pathway; Pentose and glucuronate interconversions; Purine metabolism; Porphyrin metabolism; Terpenoid backbone biosynthesis
